Pathway: Ribosome - Penaeus monodon (black tiger shrimp)
KEGG pathway pmoo03010
Organism: Penaeus monodon (black tiger shrimp) (Eukaryotes > Animals > other Arthropods > Crustaceans)
Genes are placed on KEGG's reference pathway by orthology. The organism may not use every step.
Class: Genetic Information Processing > Translation

## Genes
- 119568623: 28S ribosomal protein S2, mitochondrial-like [K02967]
- mRpS5 (119597692): 28S ribosomal protein S5, mitochondrial-like [K02988]
- mRpS6 (119599295): probable 28S ribosomal protein S6, mitochondrial [K02990]
- mRpS7 (119594213): 28S ribosomal protein S7, mitochondrial-like [K02992]
- mRpS9 (119592628): 28S ribosomal protein S9, mitochondrial-like [K02996]
- mRpS10 (119595562): 28S ribosomal protein S10, mitochondrial-like [K02946]
- mRpS11 (119568388): 28S ribosomal protein S11, mitochondrial-like [K02948]
- 119575185: 40S ribosomal protein S12, mitochondrial-like [K02950]
- mRpS14 (119595526): 28S ribosomal protein S14, mitochondrial-like [K02954]
- bonsai (119592467): 28S ribosomal protein S15, mitochondrial-like [K02956]
- mRpS16 (119576151): probable 28S ribosomal protein S16, mitochondrial [K02959]
- mRpS17 (119573437): 28S ribosomal protein S17, mitochondrial-like [K02961]
- mRpS18A (119572564): uncharacterized protein LOC119572564 [K02963]
- mRpS18C (119592554): 28S ribosomal protein S18c, mitochondrial-like [K02963]
- mRpS21 (119591448): 28S ribosomal protein S21, mitochondrial-like [K02970]
- 119582501: 40S ribosomal protein S3-like [K02985]
- 119582503: 40S ribosomal protein S3-like [K02985]
- RpS3A (119592515): 40S ribosomal protein S3a-like [K02984]
- 119586393: 40S ribosomal protein S4-like [K02987]
- 119586466: 40S ribosomal protein S5 [K02989]
- RpS6 (119596456): 40S ribosomal protein S6-like [K02991]
- RpS7 (119592465): 40S ribosomal protein S7-like [K02993]
- RpS8 (119593141): 40S ribosomal protein S8-like [K02995]
- RpS9 (119590974): 40S ribosomal protein S9-like [K02997]
- 119581133: 40S ribosomal protein S10-like isoform X1 [K02947]
- RpS11 (119590715): 40S ribosomal protein S11-like isoform X1 [K02949]
- RpS12 (119585875): 40S ribosomal protein S12-like [K02951]
- RpS13 (119581758): LOW QUALITY PROTEIN: 40S ribosomal protein S13-like [K02953]
- 119580534: 40S ribosomal protein S14 [K02955]
- RpS15 (119592037): 40S ribosomal protein S15-like [K02958]
- 119596916: 40S ribosomal protein S15Aa [K02957]
- 119596917: 40S ribosomal protein S15Aa [K02957]
- RpS16 (119595880): 40S ribosomal protein S16 [K02960]
- 119579291: 40S ribosomal protein S17-like [K02962]
- 119579292: 40S ribosomal protein S17-like [K02962]
- RpS18 (119579768): 40S ribosomal protein S18 [K02964]
- RpS20 (119578928): 40S ribosomal protein S20-like isoform X1 [K02969]
- RpS21 (119582866): 40S ribosomal protein S21-like isoform X1 [K02971]
- 119570951: 40S ribosomal protein S23-like [K02973]
- RpS23 (119595879): 40S ribosomal protein S23 isoform X1 [K02973]
- RpS24 (119577758): 40S ribosomal protein S24-like isoform X1 [K02974]
- 119568826: 40S ribosomal protein S25-like [K02975]
- RpS25 (119585734): 40S ribosomal protein S25-like [K02975]
- RpS26 (119594364): 40S ribosomal protein S26-like [K02976]
- RpS27 (119579427): 40S ribosomal protein S27 [K02978]
- 119569484: uncharacterized protein LOC119569484 [K02983]
- 119569485: uncharacterized protein LOC119569485 [K02983]
- 119577451: uncharacterized protein LOC119577451 [K02983]
- 119577452: uncharacterized protein LOC119577452 [K02983]
- 119583031: uncharacterized protein LOC119583031 [K02983]
- RpS30 (119589836): uncharacterized protein LOC119589836 isoform X1 [K02983]
- 119597862: uncharacterized protein LOC119597862 [K02983]
- sta (119587043): 40S ribosomal protein SA-like [K02998]
- mRpL1 (119579258): 39S ribosomal protein L1, mitochondrial-like [K02863]
- mRpL2 (119597776): 39S ribosomal protein L2, mitochondrial-like [K02886]
- 119575291: 39S ribosomal protein L3, mitochondrial-like [K02906]
- 119575292: 39S ribosomal protein L3, mitochondrial-like [K02906]
- mRpL4 (119595125): 39S ribosomal protein L4, mitochondrial-like [K02926]
- mRpL12 (119570878): 39S ribosomal protein L12, mitochondrial-like [K02935]
- 119598154: 39S ribosomal protein L9, mitochondrial-like [K02939]
- mRpL10 (119585622): 39S ribosomal protein L10, mitochondrial-like [K02864]
- mRpL11 (119574442): 39S ribosomal protein L11, mitochondrial-like [K02867]
- mRpL14 (119584318): 39S ribosomal protein L14, mitochondrial-like isoform X1 [K02874]
- mRpL15 (119590684): 39S ribosomal protein L15, mitochondrial-like [K02876]
- mRpL17 (119573054): 39S ribosomal protein L17, mitochondrial-like [K02879]
- mRpL18 (119590089): 39S ribosomal protein L18, mitochondrial-like [K02881]
- mRpL19 (119577252): 39S ribosomal protein L19, mitochondrial-like [K02884]
- mRpL20 (119591985): 39S ribosomal protein L20, mitochondrial-like [K02887]
- mRpL21 (119596489): 39S ribosomal protein L21, mitochondrial-like [K02888]
- mRpL22 (119583803): 39S ribosomal protein L22, mitochondrial-like [K02890]
- mRpL23 (119596336): probable 39S ribosomal protein L23, mitochondrial [K02892]
- mRpL24 (119576242): probable 39S ribosomal protein L24, mitochondrial [K02895]
- mRpL27 (119573230): 50S ribosomal protein L27-like [K02899]
- mRpL28 (119593066): 39S ribosomal protein L28, mitochondrial-like isoform X1 [K02902]
- mRpL32 (119588180): 39S ribosomal protein L32, mitochondrial-like [K02911]
- mRpL35 (119582572): 39S ribosomal protein L35, mitochondrial-like [K02916]
- 119569102: LOW QUALITY PROTEIN: 60S ribosomal protein L3-like [K02925]
- 119591306: 60S ribosomal protein L3-like [K02925]
- RpL4 (119585865): 60S ribosomal protein L4-A-like [K02930]
- 119594677: 60S ribosomal protein L5-A-like [K02932]
- 119594678: 60S ribosomal protein L5-like [K02932]
- 119599455: 60S ribosomal protein L5-like [K02932]
- RpL6 (119593096): 60S ribosomal protein L6-like [K02934]
- RpL7 (119594752): 60S ribosomal protein L7-like [K02937]
- 119591379: 60S ribosomal protein L7a-like [K02936]
- 119591380: LOW QUALITY PROTEIN: 60S ribosomal protein L7a-like [K02936]
- RpL8 (119583482): 60S ribosomal protein L8-like [K02938]
- 119571954: 60S ribosomal protein L9-like [K02940]
- RpL9 (119575119): 60S ribosomal protein L9-like [K02940]
- RpL10 (119590070): 60S ribosomal protein L10-like [K02866]
- RpL10Ab (119577044): 60S ribosomal protein L10a-like [K02865]
- RpL11 (119592537): 60S ribosomal protein L11-2-like [K02868]
- RpL12 (119586385): 60S ribosomal protein L12-like [K02870]
- RpL13 (119575018): 60S ribosomal protein L13-like [K02873]
- RpL14 (119577756): 60S ribosomal protein L14-like [K02875]
- RpL15 (119597604): 60S ribosomal protein L15-like [K02877]
- RpL18 (119579032): 60S ribosomal protein L18-like [K02883]
- RpL18A (119594004): 60S ribosomal protein L18a-like [K02882]
- RpL19 (119599316): 60S ribosomal protein L19-like [K02885]
- RpL21 (119584424): 60S ribosomal protein L21-like [K02889]
- 119571569: 60S ribosomal protein L23-like [K02894]
- 119571594: 60S ribosomal protein L23-like [K02894]
- 119596932: 60S ribosomal protein L23 isoform X1 [K02894]
- RpL24-like (119586353): probable ribosome biogenesis protein RLP24 [K02896]
- RpL24 (119592750): 60S ribosomal protein L24-like [K02896]
- RpL26 (119587191): 60S ribosomal protein L26-like [K02898]
- 119598870: 60S ribosomal protein L27a-like isoform X1 [K02900]
- 119599289: 60S ribosomal protein L27a-like isoform X1 [K02900]
- 119591393: 60S ribosomal protein L28-like [K02903]
- RpL29 (119579286): 60S ribosomal protein L29-like [K02905]
- RpL31 (119585877): 60S ribosomal protein L31-like [K02910]
- RpL32 (119580295): 60S ribosomal protein L32-like [K02912]
- 119582536: 60S ribosomal protein L34-like [K02915]
- RpL35 (119581876): 60S ribosomal protein L35-like [K02918]
- RpL35A (119582520): 60S ribosomal protein L35a-like [K02917]
- RpL37a (119575302): 60S ribosomal protein L37-like isoform X1 [K02922]
- RpL37A (119578142): 60S ribosomal protein L37a-like [K02921]
- RpL38 (119590397): 60S ribosomal protein L38-like [K02923]
- RpL40 (119579295): LOW QUALITY PROTEIN: ubiquitin-60S ribosomal protein L40-like [K02927]
- RpL36A (119577802): 60S ribosomal protein L44-like isoform X1 [K02929]
- RpLP0 (119579403): 60S acidic ribosomal protein P0-like [K02941]
- RpLP1 (119595388): 60S acidic ribosomal protein P1-like [K02942]
- 119576797: 60S acidic ribosomal protein P2-like [K02943]
- 119593367: 60S acidic ribosomal protein P2-like [K02943]
- 119572179: small subunit ribosomal RNA [K01979]
- 119569758: large subunit ribosomal RNA [K01982]
- 119570833: large subunit ribosomal RNA [K01982]
- 119570894: large subunit ribosomal RNA [K01982]
- 119594452: large subunit ribosomal RNA [K01982]
- 119594453: large subunit ribosomal RNA [K01982]
- 119594454: large subunit ribosomal RNA [K01982]
- 119568694: 5S ribosomal RNA [K01981]
- 119568695: 5S ribosomal RNA [K01981]
- 119568696: 5S ribosomal RNA [K01981]
- 119568697: 5S ribosomal RNA [K01981]
- 119568698: 5S ribosomal RNA [K01981]
- 119568699: 5S ribosomal RNA [K01981]
- 119568700: 5S ribosomal RNA [K01981]
- 119568701: 5S ribosomal RNA [K01981]
- 119568702: 5S ribosomal RNA [K01981]
- 119568703: 5S ribosomal RNA [K01981]
- 119568704: 5S ribosomal RNA [K01981]
- 119568705: 5S ribosomal RNA [K01981]
- 119568706: 5S ribosomal RNA [K01981]
- 119568707: 5S ribosomal RNA [K01981]
- 119568708: 5S ribosomal RNA [K01981]
- 119568709: 5S ribosomal RNA [K01981]
- 119568710: 5S ribosomal RNA [K01981]
- 119568711: 5S ribosomal RNA [K01981]
- 119568712: 5S ribosomal RNA [K01981]
- 119568713: 5S ribosomal RNA [K01981]
- 119568714: 5S ribosomal RNA [K01981]
- 119568715: 5S ribosomal RNA [K01981]
- 119568716: 5S ribosomal RNA [K01981]
- 119568717: 5S ribosomal RNA [K01981]
- 119568718: 5S ribosomal RNA [K01981]
- 119568719: 5S ribosomal RNA [K01981]
- 119568720: 5S ribosomal RNA [K01981]
- 119568721: 5S ribosomal RNA [K01981]
- 119568722: 5S ribosomal RNA [K01981]
- 119568723: 5S ribosomal RNA [K01981]
- 119568724: 5S ribosomal RNA [K01981]
- 119568725: 5S ribosomal RNA [K01981]
- 119568726: 5S ribosomal RNA [K01981]
- 119568727: 5S ribosomal RNA [K01981]
- 119568728: 5S ribosomal RNA [K01981]
- 119568729: 5S ribosomal RNA [K01981]
- 119568730: 5S ribosomal RNA [K01981]
- 119568731: 5S ribosomal RNA [K01981]
- 119568739: 5S ribosomal RNA [K01981]
- 119569230: 5S ribosomal RNA [K01981]
- 119569650: 5S ribosomal RNA [K01981]
- 119569715: 5S ribosomal RNA [K01981]
- 119569951: 5S ribosomal RNA [K01981]
- 119570085: 5S ribosomal RNA [K01981]
- 119570165: 5S ribosomal RNA [K01981]
- 119570213: 5S ribosomal RNA [K01981]
- 119570329: 5S ribosomal RNA [K01981]
- 119570334: 5S ribosomal RNA [K01981]
- 119570436: 5S ribosomal RNA [K01981]
- 119570441: 5S ribosomal RNA [K01981]
- 119570623: 5S ribosomal RNA [K01981]
- 119570631: 5S ribosomal RNA [K01981]
- 119570978: 5S ribosomal RNA [K01981]
- 119570989: 5S ribosomal RNA [K01981]
- 119571378: 5S ribosomal RNA [K01981]
- 119571383: 5S ribosomal RNA [K01981]
- 119571393: 5S ribosomal RNA [K01981]
- 119571406: 5S ribosomal RNA [K01981]
- 119571610: 5S ribosomal RNA [K01981]
- 119571617: 5S ribosomal RNA [K01981]
- 119571739: 5S ribosomal RNA [K01981]
- 119575721: 5S ribosomal RNA [K01981]
- 119575728: 5S ribosomal RNA [K01981]
- 119581295: 5S ribosomal RNA [K01981]
- 119581301: 5S ribosomal RNA [K01981]
- 119581309: 5S ribosomal RNA [K01981]
- 119581310: 5S ribosomal RNA [K01981]
- 119581311: 5S ribosomal RNA [K01981]
- 119581312: 5S ribosomal RNA [K01981]
- 119581319: 5S ribosomal RNA [K01981]
- 119581330: 5S ribosomal RNA [K01981]
- 119581341: 5S ribosomal RNA [K01981]
- 119581352: 5S ribosomal RNA [K01981]
- 119581364: 5S ribosomal RNA [K01981]
- 119581370: 5S ribosomal RNA [K01981]
- 119581377: 5S ribosomal RNA [K01981]
- 119581388: 5S ribosomal RNA [K01981]
- 119581400: 5S ribosomal RNA [K01981]
- 119581412: 5S ribosomal RNA [K01981]
- 119581423: 5S ribosomal RNA [K01981]
- 119581430: 5S ribosomal RNA [K01981]
- 119581431: 5S ribosomal RNA [K01981]
- 119581432: 5S ribosomal RNA [K01981]
- 119581433: 5S ribosomal RNA [K01981]
- 119581434: 5S ribosomal RNA [K01981]
- 119581435: 5S ribosomal RNA [K01981]
- 119581436: 5S ribosomal RNA [K01981]
- 119581437: 5S ribosomal RNA [K01981]
- 119581438: 5S ribosomal RNA [K01981]
- 119581439: 5S ribosomal RNA [K01981]
- 119581441: 5S ribosomal RNA [K01981]
- 119581442: 5S ribosomal RNA [K01981]
- 119581443: 5S ribosomal RNA [K01981]
- 119581444: 5S ribosomal RNA [K01981]
- 119581445: 5S ribosomal RNA [K01981]
- 119581446: 5S ribosomal RNA [K01981]
- 119581447: 5S ribosomal RNA [K01981]
- 119581448: 5S ribosomal RNA [K01981]
- 119581449: 5S ribosomal RNA [K01981]
- 119581459: 5S ribosomal RNA [K01981]
- 119583950: 5S ribosomal RNA [K01981]
- 119583957: 5S ribosomal RNA [K01981]
- 119583968: 5S ribosomal RNA [K01981]
- 119592776: 5S ribosomal RNA [K01981]
- 119592777: 5S ribosomal RNA [K01981]
- 119592778: 5S ribosomal RNA [K01981]
- 119592779: 5S ribosomal RNA [K01981]
- 119592780: 5S ribosomal RNA [K01981]
- 119592781: 5S ribosomal RNA [K01981]
- 119592782: 5S ribosomal RNA [K01981]
- 119592783: 5S ribosomal RNA [K01981]
- 119592784: 5S ribosomal RNA [K01981]
- 119592787: 5S ribosomal RNA [K01981]
- 119592797: 5S ribosomal RNA [K01981]
- 119592798: 5S ribosomal RNA [K01981]
- 119592799: 5S ribosomal RNA [K01981]
- 119598754: 5S ribosomal RNA [K01981]
- 119598755: 5S ribosomal RNA [K01981]
- 119598756: 5S ribosomal RNA [K01981]
- 119598760: 5S ribosomal RNA [K01981]
- 119598763: 5S ribosomal RNA [K01981]
- 119598764: 5S ribosomal RNA [K01981]
- 119598765: 5S ribosomal RNA [K01981]
- 119598766: 5S ribosomal RNA [K01981]
- 119598767: 5S ribosomal RNA [K01981]
- 119598768: 5S ribosomal RNA [K01981]
- 119598770: 5S ribosomal RNA [K01981]
- 119598771: 5S ribosomal RNA [K01981]
- 119598772: 5S ribosomal RNA [K01981]
- 119598773: 5S ribosomal RNA [K01981]
- 119598774: 5S ribosomal RNA [K01981]
- 119598775: 5S ribosomal RNA [K01981]
- 119598776: 5S ribosomal RNA [K01981]
- 119598777: 5S ribosomal RNA [K01981]
- 119598778: 5S ribosomal RNA [K01981]
- 119598779: 5S ribosomal RNA [K01981]
- 119598780: 5S ribosomal RNA [K01981]
- 119598781: 5S ribosomal RNA [K01981]
- 119598782: 5S ribosomal RNA [K01981]
- 119598783: 5S ribosomal RNA [K01981]
- 119598784: 5S ribosomal RNA [K01981]
- 119598785: 5S ribosomal RNA [K01981]
- 119598793: 5S ribosomal RNA [K01981]
- 119598805: 5S ribosomal RNA [K01981]
